Organism: Ichthyophthirius multifiliis. Proteins placed by automatic annotation (unreviewed entries).

Sub-pathway: 2-oxobutanoate from L-threonine
Step 1 of 1: threonine ammonia-lyase (EC 4.3.1.19). Genes: IMG5_088890 (G0QR53), IMG5_131070 (G0QWD4)
  L-threonine = 2-oxobutanoate + NH4(+) [RHEA:22108]

Pathway: L-isoleucine biosynthesis (amino-acid biosynthesis) in Ichthyophthirius multifiliis.
